Glycolysis / Gluconeogenesis in Niabella ginsenosidivorans BS26
Subsystem of EMBL GEMs Niabella ginsenosidivorans BS26, a genome-scale metabolic model of Niabella ginsenosidivorans BS26. It holds 20 reactions and 25 genes.
The model file names no subsystems; reactions are grouped by the subsystem or pathway that their identifiers have in BiGG, VMH, KEGG or MetaCyc, so a group may be only a fragment of its pathway.

- Ethanol + NADP+ <=> Acetaldehyde + H+ + NADPH in the cytosol. Alcohol dehydrogenase (ethanol, NADP) (EC 1.1.1.1, 1.1.1.184, 1.1.1.2), encoded by WP_067760962.1.
- D-Glycerate 2-phosphate <=> H2O + Phosphoenolpyruvate in the cytosol. Enolase (EC 4.2.1.11), encoded by WP_067758364.1.
- ADP + H+ + Phosphoenolpyruvate => ATP + Pyruvate in the cytosol. Pyruvate kinase (EC 2.7.1.40), encoded by WP_067754638.1 or WP_067759849.1.
- ATP + H2O + Pyruvate => AMP + 2 H+ + Phosphoenolpyruvate + Phosphate in the cytosol. Phosphoenolpyruvate synthase (EC 2.7.9.2), encoded by WP_067754016.1.
- D-Glucose 1-phosphate + H2O => D-Glucose + Phosphate in the periplasm. Glucose-1-phosphatase (EC 3.1.3.10), encoded by WP_067752651.1.
- GTP + Oxaloacetate => CO2 + GDP + Phosphoenolpyruvate in the cytosol. PEPCK re (EC 4.1.1.32), encoded by WP_067756981.1.
- D-Glycerate 2-phosphate <=> 3-Phospho-D-glycerate in the cytosol. Phosphoglycerate mutase (EC 5.4.2.12), encoded by WP_067751282.1 or WP_067752486.1 or WP_067753907.1.
- 3-Phospho-D-glycerate + ATP <=> 3-Phospho-D-glyceroyl phosphate + ADP in the cytosol. Phosphoglycerate kinase (EC 2.7.2.3), encoded by WP_067757582.1.
- Glyceraldehyde 3-phosphate + NAD+ + Phosphate <=> 3-Phospho-D-glyceroyl phosphate + H+ + NADH in the cytosol. Glyceraldehyde-3-phosphate dehydrogenase (EC 1.2.1.59), encoded by WP_067757585.1.
- D-Fructose 1,6-bisphosphate <=> Dihydroxyacetone phosphate + Glyceraldehyde 3-phosphate in the cytosol. Fructose-bisphosphate aldolase (EC 4.1.2.13), encoded by WP_067754392.1 or WP_067761995.1.
- Dihydroxyacetone phosphate <=> Glyceraldehyde 3-phosphate in the cytosol. Triose-phosphate isomerase (EC 5.3.1.1), encoded by WP_067753778.1 or WP_067757582.1.
- D-Glucose 6-phosphate + H2O => D-Glucose + Phosphate in the cytosol. Glucose-6-phosphate phosphatase (EC 3.1.3.9), encoded by WP_067759900.1.
- ATP + D-Glucose => ADP + D-Glucose 6-phosphate + H+ in the cytosol. Hexokinase (D-glucose:ATP) (EC 2.7.1.2), encoded by WP_067753087.1 or WP_067761598.1.
- D-Glucose 6-phosphate <=> D-Fructose 6-phosphate in the cytosol. Glucose-6-phosphate isomerase (EC 5.3.1.9), encoded by WP_067755604.1.
- D-Fructose 6-phosphate + Diphosphate => D-Fructose 1,6-bisphosphate + H+ + Phosphate in the cytosol. Phosphofructokinase (ppi-dependent (EC 2.7.1.90), encoded by WP_067754641.1.
- Glycogen => Branching glycogen in the cytosol. 1,4-alpha-glucan branching enzyme (glycogen -> bglycogen) (EC 2.4.1.18), encoded by WP_067752671.1.
- Branching glycogen => Glycogen in the cytosol. Glycogen debranching enzyme (bglycogen -> glycogen) (EC 2.4.1.18), no gene assigned.
- Glycogen + Phosphate => D-Glucose 1-phosphate in the cytosol. Glycogen phosphorylase, encoded by WP_067752671.1 or WP_067752677.1.
- ATP + D-Glucose 1-phosphate + H+ => ADPglucose + Diphosphate in the cytosol. Glucose-1-phosphate adenylyltransferase (EC 2.7.7.27), encoded by WP_067752651.1.
- ADPglucose => ADP + Glycogen + H+ in the cytosol. Glycogen synthase (ADPGlc) (EC 2.4.1.21), encoded by WP_067752648.1 or WP_067755146.1 or WP_067761319.1.

Genes: WP_067760962.1, WP_067758364.1, WP_067754392.1, WP_067761995.1, WP_067752651.1, WP_067759900.1, WP_067757585.1, WP_067752671.1, WP_067752677.1, WP_067752648.1, WP_067755146.1, WP_067761319.1, WP_067753087.1, WP_067761598.1, WP_067756981.1, WP_067754641.1, WP_067755604.1, WP_067757582.1, WP_067751282.1, WP_067752486.1, WP_067753907.1, WP_067754016.1, WP_067754638.1, WP_067759849.1, WP_067753778.1